Pathway: Folate transport and metabolism - Candidatus Sodalis pierantonii
KEGG pathway pes04981
Organism: Candidatus Sodalis pierantonii (Prokaryotes > Bacteria > Enterobacteria > Sodalis)
Genes are placed on KEGG's reference pathway by orthology. The organism may not use every step.
Class: Organismal Systems > Digestive system

Genes:
ygfA (SOPEG_3895): 5-formyltetrahydrofolate cyclo-ligase [K01934; EC 6.3.3.2]
folA (SOPEG_1376): dihydrofolate reductase [K00287; EC 1.5.1.3]
glyA (SOPEG_3118): serine hydroxymethyltransferase [K00600; EC 2.1.2.1]
thyA (SOPEG_3439): thymidylate synthase [K00560; EC 2.1.1.45]
